Lipoprotein biosynthesis (diacylglyceryl transfer) in Nocardiopsis dassonvillei subsp. dassonvillei DSM 43111

Class: Protein modification. Proteins placed by automatic annotation (unreviewed entries).

Member: phosphatidylglycerol--prolipoprotein diacylglyceryl transferase (EC 2.5.1.145). Genes: lgt (Ndas_3170, D7B2C1)
  L-cysteinyl-[prolipoprotein] + a 1,2-diacyl-sn-glycero-3-phospho-(1'-sn-glycerol) = an S-1,2-diacyl-sn-glyceryl-L-cysteinyl-[prolipoprotein] + sn-glycerol 1-phosphate + H(+) [RHEA:56712]
